EMBL GEMs Pontibacter lucknowensis DM9: Transport, Inner Membrane
Organism: Pontibacter lucknowensis DM9
86 reactions and 30 genes.
The model file names no subsystems; reactions are grouped by the subsystem or pathway that their identifiers have in BiGG, VMH, KEGG or MetaCyc, so a group may be only a fragment of its pathway.

reaction | equation | compartment | EC | gene rule | PMID
3MBt2pp: H+/Isovalerate symport (periplasm) | H+ [periplasm] + 3-Methylbutanoic acid [periplasm] -> H+ [cytosol] + 3-Methylbutanoic acid [cytosol] | several | - | WP_007655158.1 | -
3MBt4pp: Na+/Isovalerate symport (periplasm) | Sodium [periplasm] + 3-Methylbutanoic acid [periplasm] -> Sodium [cytosol] + 3-Methylbutanoic acid [cytosol] | several | - | WP_007655158.1 | -
4HOXPACt2pp: 4 hydroxyphenylacetate transport in via proton symport periplasm | H+ [periplasm] + 4-Hydroxyphenylacetate [periplasm] -> H+ [cytosol] + 4-Hydroxyphenylacetate [cytosol] | several | - | - | -
ACt2rpp: Acetate reversible transport via proton symport (periplasm) | Acetate [periplasm] + H+ [periplasm] <-> Acetate [cytosol] + H+ [cytosol] | several | - | WP_007655158.1 | -
ACt4pp: Na+/Acetate symport (periplasm) | Acetate [periplasm] + Sodium [periplasm] <-> Acetate [cytosol] + Sodium [cytosol] | several | - | WP_007655158.1 | -
ADEt2rpp: Adenine transport via proton symport (reversible) (periplasm) | Adenine [periplasm] + H+ [periplasm] <-> Adenine [cytosol] + H+ [cytosol] | several | - | WP_040574002.1 | -
ALAALAabcpp: D-alanyl-D-alanine (DalaDala) transport via ABC system (periplasm) | ATP [cytosol] + H2O [cytosol] + D-Alanyl-D-alanine [periplasm] -> ADP [cytosol] + D-Alanyl-D-alanine [cytosol] + H+ [cytosol] + Phosphate [cytosol] | several | - | - | -
ASO3t4pp: Arsenite transporter via sodium antiport (periplasm) | Arsenite [cytosol] + Sodium [periplasm] -> Sodium [cytosol] + Arsenite [periplasm] | several | - | WP_076422333.1 | -
ASPt2pp: L-aspartate transport in via proton symport (periplasm) | L-Aspartate [periplasm] + H+ [periplasm] -> L-Aspartate [cytosol] + H+ [cytosol] | several | - | WP_076422071.1 | -
BUTt2rpp: Butyrate transport via proton symport, reversible (periplasm) | Butyrate (n-C4:0) [periplasm] + H+ [periplasm] <-> Butyrate (n-C4:0) [cytosol] + H+ [cytosol] | several | - | WP_007655158.1 | -
BUTt4pp: Butyrate transport via sodium symport (periplasm) | Butyrate (n-C4:0) [periplasm] + Sodium [periplasm] -> Butyrate (n-C4:0) [cytosol] + Sodium [cytosol] | several | - | WP_007655158.1 | -
CA2abcpp: Calcium transport via ABC system (periplasm) | ATP [cytosol] + H2O [cytosol] + Calcium [periplasm] -> ADP [cytosol] + Calcium [cytosol] + H+ [cytosol] + Phosphate [cytosol] | several | 3.6.3.8 | WP_076422091.1 | -
CATECHOLtpp: Catechol transport via diffusion   periplasm | Catechol [periplasm] <-> Catechol [cytosol] | several | - | - | -
CD2t4pp: Cadmium (Cd+2) transport out via proton antiport (periplasm) | Cadmium [cytosol] + H+ [periplasm] + Potassium [periplasm] -> H+ [cytosol] + Potassium [cytosol] + Cadmium [periplasm] | several | - | (WP_076421788.1 and WP_076421804.1 and WP_076421807.1 and WP_076422122.1) or (WP_076421788.1 and WP_076422045.1 and WP_076422046.1 and WP_076422047.1) | -
CHLt2pp: Choline transport via proton symport (periplasm) | Choline [periplasm] + H+ [periplasm] -> Choline [cytosol] + H+ [cytosol] | several | - | WP_076422342.1 | -
CO2tpp: CO2 transporter via diffusion (periplasm) | CO2 [periplasm] <-> CO2 [cytosol] | several | - | none (spontaneous) | -
COBALTt4pp: Cobalt transport out via proton antiporter (periplasm) | Co2+ [cytosol] + H+ [periplasm] + Potassium [periplasm] -> H+ [cytosol] + Potassium [cytosol] + Co2+ [periplasm] | several | - | (WP_076421788.1 and WP_076421804.1 and WP_076421807.1 and WP_076422122.1) or (WP_076421788.1 and WP_076422045.1 and WP_076422046.1 and WP_076422047.1) | -
CYStpp: L-cysteine export via facilitated transport | L-Cysteine [cytosol] -> L-Cysteine [periplasm] | several | - | WP_040574624.1 | -
DALAt2pp: D-alanine transport in via proton symport (periplasm) | D-Alanine [periplasm] + H+ [periplasm] -> D-Alanine [cytosol] + H+ [cytosol] | several | - | - | -
DARBt3ipp: D-arabinose transport via proton antiport (periplasm) | H+ [periplasm] + D Arabinose [cytosol] -> H+ [cytosol] + D Arabinose [periplasm] | several | - | WP_076422851.1 | -
ETOHtrpp: Ethanol reversible transport via diffusion (periplasm) | Ethanol [periplasm] <-> Ethanol [cytosol] | several | - | none (spontaneous) | -
FACOAL40It2pp: Fatty-acid--CoA ligase (isobutanoate transport via vectoral Co-A coupling) | ATP [cytosol] + CoA [cytosol] + H+ [periplasm] + Isobutyrate [periplasm] -> AMP [cytosol] + H+ [cytosol] + Diphosphate [cytosol] + Isobutyryl-CoA [cytosol] | several | - | - | -
FE3Gabcpp: Iron (III) transport via ABC system (GTP) (periplasm) | GTP [cytosol] + H2O [cytosol] + Fe3+ [periplasm] -> Fe3+ [cytosol] + GDP [cytosol] + H+ [cytosol] + Phosphate [cytosol] | several | - | WP_007656142.1 | -
FEENTER2tpp: Enterochelin transport2 via ABC system periplasm | ATP [cytosol] + Enterochelin [cytosol] + H2O [cytosol] -> ADP [cytosol] + H+ [cytosol] + Phosphate [cytosol] + Enterochelin [periplasm] | several | - | WP_076421047.1 | -
G3PEabcpp: Sn-glycerol-3-phosphoethanolamine transport via ABC system (periplasm) | ATP [cytosol] + H2O [cytosol] + Sn-Glycero-3-phosphoethanolamine [periplasm] -> ADP [cytosol] + Sn-Glycero-3-phosphoethanolamine [cytosol] + H+ [cytosol] + Phosphate [cytosol] | several | - | - | -
G3PGabcpp: Sn-glycerol-3-phosphoglycerol transport via ABC system (periplasm) | ATP [cytosol] + H2O [cytosol] + Glycerophosphoglycerol [periplasm] -> ADP [cytosol] + Glycerophosphoglycerol [cytosol] + H+ [cytosol] + Phosphate [cytosol] | several | - | - | -
GALURt2rpp: D-galacturonate transport via proton symport, reversible (periplasm) | D-Galacturonate [periplasm] + H+ [periplasm] <-> D-Galacturonate [cytosol] + H+ [cytosol] | several | - | WP_076422848.1 | -
GLCURt2rpp: D-glucuronate transport via proton symport, reversible (periplasm) | D-Glucuronate [periplasm] + H+ [periplasm] <-> D-Glucuronate [cytosol] + H+ [cytosol] | several | - | WP_076422848.1 | -
GLUt2rpp: L-glutamate transport via proton symport, reversible (periplasm) | L-Glutamate [periplasm] + H+ [periplasm] <-> L-Glutamate [cytosol] + H+ [cytosol] | several | - | WP_076422071.1 | -
GLYC3Pt6pp: Glycerol-3-phosphate : phosphate antiporter (periplasm) | Phosphate [cytosol] + Glycerol 3-phosphate [periplasm] -> Glycerol 3-phosphate [cytosol] + Phosphate [periplasm] | several | - | - | -
GLYCtpp: Glycerol transport via channel (periplasm) | Glycerol [cytosol] <-> Glycerol [periplasm] | several | - | none (spontaneous) | -
H2Otpp: H2O transport via diffusion (periplasm) | H2O [periplasm] <-> H2O [cytosol] | several | - | none (spontaneous) | -
INOSTt4pp: Na+/myo-inositol symporter (periplasm) | Myo-Inositol [periplasm] + Sodium [periplasm] -> Myo-Inositol [cytosol] + Sodium [cytosol] | several | - | WP_076422838.1 | -
K2L4Aabcpp: KDO(2)-lipid IV A transport via ABC system (periplasm) | ATP [cytosol] + H2O [cytosol] + KDO(2)-lipid IV(A) [cytosol] -> ADP [cytosol] + H+ [cytosol] + Phosphate [cytosol] + KDO(2)-lipid IV(A) [periplasm] | several | - | WP_007653013.1 or WP_040574049.1 | -
LALADGLUtpp: L-alanyl-D-glutamate transport in via proton symport (periplasm) | L-alanine-D-glutamate [periplasm] + H+ [periplasm] -> L-alanine-D-glutamate [cytosol] + H+ [cytosol] | several | - | WP_076421915.1 | -
LALALGLUtpp: L-alanyl-L-glutamate transport in via proton symport (periplasm) | L-alanine-L-glutamate [periplasm] + H+ [periplasm] -> L-alanine-L-glutamate [cytosol] + H+ [cytosol] | several | - | WP_076421915.1 | -
MEOHtrpp: Methanol reversible transport via diffusion (periplasm) | Methanol [periplasm] <-> Methanol [cytosol] | several | - | none (spontaneous) | -
NI2t4pp: Nickel transport out via antiport (periplasm) | Nickel [cytosol] + H+ [periplasm] + Potassium [periplasm] -> H+ [cytosol] + Potassium [cytosol] + Nickel [periplasm] | several | - | (WP_076421788.1 and WP_076421804.1 and WP_076421807.1 and WP_076422122.1) or (WP_076421788.1 and WP_076422045.1 and WP_076422046.1 and WP_076422047.1) | -
OXFOt4pp: Oxalate:Formate antiporter (periplasm) | Formate [cytosol] + Oxalate [periplasm] <-> Oxalate [cytosol] + Formate [periplasm] | several | - | - | -
PA120abcpp: Phosphatidate transport via ABC system (n-C12:0, periplasm) | ATP [cytosol] + H2O [cytosol] + 1,2-didodecanoyl-sn-glycerol 3-phosphate [cytosol] -> ADP [cytosol] + H+ [cytosol] + Phosphate [cytosol] + 1,2-didodecanoyl-sn-glycerol 3-phosphate [periplasm] | several | - | WP_007653013.1 or WP_040574049.1 | -
PA140abcpp: Phosphatidate transport via ABC system (n-C14:0, periplasm) | ATP [cytosol] + H2O [cytosol] + 1,2-ditetradecanoyl-sn-glycerol 3-phosphate [cytosol] -> ADP [cytosol] + H+ [cytosol] + Phosphate [cytosol] + 1,2-ditetradecanoyl-sn-glycerol 3-phosphate [periplasm] | several | - | WP_007653013.1 or WP_040574049.1 | -
PA141abcpp: Phosphatidate transport via ABC system (n-C14:1, periplasm) | ATP [cytosol] + H2O [cytosol] + 1,2-ditetradec-7-enoyl-sn-glycerol 3-phosphate [cytosol] -> ADP [cytosol] + H+ [cytosol] + Phosphate [cytosol] + 1,2-ditetradec-7-enoyl-sn-glycerol 3-phosphate [periplasm] | several | - | WP_007653013.1 or WP_040574049.1 | -
PA160abcpp: Phosphatidate transport via ABC system (n-C16:0, periplasm) | ATP [cytosol] + H2O [cytosol] + 1,2-dihexadecanoyl-sn-glycerol 3-phosphate [cytosol] -> ADP [cytosol] + H+ [cytosol] + Phosphate [cytosol] + 1,2-dihexadecanoyl-sn-glycerol 3-phosphate [periplasm] | several | - | WP_007653013.1 or WP_040574049.1 | -
PA161abcpp: Phosphatidate transport via ABC system (n-C16:1, periplasm) | ATP [cytosol] + H2O [cytosol] + 1,2-dihexadec-9-enoyl-sn-glycerol 3-phosphate [cytosol] -> ADP [cytosol] + H+ [cytosol] + Phosphate [cytosol] + 1,2-dihexadec-9-enoyl-sn-glycerol 3-phosphate [periplasm] | several | - | WP_007653013.1 or WP_040574049.1 | -
PA180abcpp: Phosphatidate transport via ABC system (n-C18:0, periplasm) | ATP [cytosol] + H2O [cytosol] + 1,2-dioctadecanoyl-sn-glycerol 3-phosphate [cytosol] -> ADP [cytosol] + H+ [cytosol] + Phosphate [cytosol] + 1,2-dioctadecanoyl-sn-glycerol 3-phosphate [periplasm] | several | - | WP_007653013.1 or WP_040574049.1 | -
PA181abcpp: Phosphatidate transport via ABC system (n-C18:1, periplasm) | ATP [cytosol] + H2O [cytosol] + 1,2-dioctadec-11-enoyl-sn-glycerol 3-phosphate [cytosol] -> ADP [cytosol] + H+ [cytosol] + Phosphate [cytosol] + 1,2-dioctadec-11-enoyl-sn-glycerol 3-phosphate [periplasm] | several | - | WP_007653013.1 or WP_040574049.1 | -
PACt3: Phenylacetic acid transport via sodium symport MSF | Sodium [periplasm] + Phenylacetic acid [periplasm] <-> Sodium [cytosol] + Phenylacetic acid [cytosol] | several | - | - | -
PE120abcpp: Phosphatidylethanolamine transport via ABC system (n-C12:0, periplasm) | ATP [cytosol] + H2O [cytosol] + Phosphatidylethanolamine (didodecanoyl, n-C12:0) [cytosol] -> ADP [cytosol] + H+ [cytosol] + Phosphate [cytosol] + Phosphatidylethanolamine (didodecanoyl, n-C12:0) [periplasm] | several | - | WP_007653013.1 or WP_040574049.1 or WP_076422191.1 | -
PE140abcpp: Phosphatidylethanolamine transport via ABC system (n-C14:0, periplasm) | ATP [cytosol] + H2O [cytosol] + Phosphatidylethanolamine (ditetradecanoyl, n-C14:0) [cytosol] -> ADP [cytosol] + H+ [cytosol] + Phosphate [cytosol] + Phosphatidylethanolamine (ditetradecanoyl, n-C14:0) [periplasm] | several | - | WP_007653013.1 or WP_040574049.1 | -
PE141abcpp: Phosphatidylethanolamine transport via ABC system (n-C14:1, periplasm) | ATP [cytosol] + H2O [cytosol] + Phosphatidylethanolamine (ditetradec-7-enoyl, n-C14:1) [cytosol] -> ADP [cytosol] + H+ [cytosol] + Phosphate [cytosol] + Phosphatidylethanolamine (ditetradec-7-enoyl, n-C14:1) [periplasm] | several | - | WP_007653013.1 or WP_040574049.1 | -
PE160abcpp: Phosphatidylethanolamine transport via ABC system (n-C16:0, periplasm) | ATP [cytosol] + H2O [cytosol] + Phosphatidylethanolamine (dihexadecanoyl, n-C16:0) [cytosol] -> ADP [cytosol] + H+ [cytosol] + Phosphate [cytosol] + Phosphatidylethanolamine (dihexadecanoyl, n-C16:0) [periplasm] | several | - | WP_007653013.1 or WP_040574049.1 or WP_076422191.1 | -
PE161abcpp: Phosphatidylethanolamine transport via ABC system (n-C16:1, periplasm) | ATP [cytosol] + H2O [cytosol] + Phosphatidylethanolamine (dihexadec-9enoyl, n-C16:1) [cytosol] -> ADP [cytosol] + H+ [cytosol] + Phosphate [cytosol] + Phosphatidylethanolamine (dihexadec-9enoyl, n-C16:1) [periplasm] | several | - | WP_007653013.1 or WP_040574049.1 or WP_076422191.1 | -
PE180abcpp: Phosphatidylethanolamine transport via ABC system (n-C18:0, periplasm) | ATP [cytosol] + H2O [cytosol] + Phosphatidylethanolamine (dioctadecanoyl, n-C18:0) [cytosol] -> ADP [cytosol] + H+ [cytosol] + Phosphate [cytosol] + Phosphatidylethanolamine (dioctadecanoyl, n-C18:0) [periplasm] | several | - | WP_007653013.1 or WP_040574049.1 or WP_076422191.1 | -
PE181abcpp: Phosphatidylethanolamine transport via ABC system (n-C18:1, periplasm) | ATP [cytosol] + H2O [cytosol] + Phosphatidylethanolamine (dioctadec-11-enoyl, n-C18:1) [cytosol] -> ADP [cytosol] + H+ [cytosol] + Phosphate [cytosol] + Phosphatidylethanolamine (dioctadec-11-enoyl, n-C18:1) [periplasm] | several | - | WP_007653013.1 or WP_040574049.1 or WP_076422191.1 | -
PG120abcpp: Phosphatidylglycerol transport via ABC system (n-C12:0, periplasm) | ATP [cytosol] + H2O [cytosol] + Phosphatidylglycerol (didodecanoyl, n-C12:0) [cytosol] -> ADP [cytosol] + H+ [cytosol] + Phosphate [cytosol] + Phosphatidylglycerol (didodecanoyl, n-C12:0) [periplasm] | several | - | WP_007653013.1 or WP_040574049.1 | -
PG140abcpp: Phosphatidylglycerol transport via ABC system (n-C14:0, periplasm) | ATP [cytosol] + H2O [cytosol] + Phosphatidylglycerol (ditetradecanoyl, n-C14:0) [cytosol] -> ADP [cytosol] + H+ [cytosol] + Phosphate [cytosol] + Phosphatidylglycerol (ditetradecanoyl, n-C14:0) [periplasm] | several | - | WP_007653013.1 or WP_040574049.1 | -
PG141abcpp: Phosphatidylglycerol transport via ABC system (n-C14:1, periplasm) | ATP [cytosol] + H2O [cytosol] + Phosphatidylglycerol (ditetradec-7-enoyl, n-C14:1) [cytosol] -> ADP [cytosol] + H+ [cytosol] + Phosphate [cytosol] + Phosphatidylglycerol (ditetradec-7-enoyl, n-C14:1) [periplasm] | several | - | WP_007653013.1 or WP_040574049.1 | -
PG160abcpp: Phosphatidylglycerol transport via ABC system (n-C16:0, periplasm) | ATP [cytosol] + H2O [cytosol] + Phosphatidylglycerol (dihexadecanoyl, n-C16:0) [cytosol] -> ADP [cytosol] + H+ [cytosol] + Phosphate [cytosol] + Phosphatidylglycerol (dihexadecanoyl, n-C16:0) [periplasm] | several | - | WP_007653013.1 or WP_040574049.1 | -
PG161abcpp: Phosphatidylglycerol transport via ABC system (n-C16:1, periplasm) | ATP [cytosol] + H2O [cytosol] + Phosphatidylglycerol (dihexadec-9-enoyl, n-C16:1) [cytosol] -> ADP [cytosol] + H+ [cytosol] + Phosphate [cytosol] + Phosphatidylglycerol (dihexadec-9-enoyl, n-C16:1) [periplasm] | several | - | WP_007653013.1 or WP_040574049.1 | -
PG180abcpp: Phosphatidylglycerol transport via ABC system (n-C18:0, periplasm) | ATP [cytosol] + H2O [cytosol] + Phosphatidylglycerol (dioctadecanoyl, n-C18:0) [cytosol] -> ADP [cytosol] + H+ [cytosol] + Phosphate [cytosol] + Phosphatidylglycerol (dioctadecanoyl, n-C18:0) [periplasm] | several | - | WP_007653013.1 or WP_040574049.1 | -
PG181abcpp: Phosphatidylglycerol transport via ABC system (n-C18:1, periplasm) | ATP [cytosol] + H2O [cytosol] + Phosphatidylglycerol (dioctadec-11-enoyl, n-C18:1) [cytosol] -> ADP [cytosol] + H+ [cytosol] + Phosphate [cytosol] + Phosphatidylglycerol (dioctadec-11-enoyl, n-C18:1) [periplasm] | several | - | WP_007653013.1 or WP_040574049.1 | -
PGP120abcpp: Phosphatidylglycerophosphate transport via ABC system (n-C12:0, periplasm) | ATP [cytosol] + H2O [cytosol] + Phosphatidylglycerophosphate (didodecanoyl, n-C12:0) [cytosol] -> ADP [cytosol] + H+ [cytosol] + Phosphate [cytosol] + Phosphatidylglycerophosphate (didodecanoyl, n-C12:0) [periplasm] | several | - | WP_007653013.1 or WP_040574049.1 or WP_076422191.1 | -
PGP140abcpp: Phosphatidylglycerophosphate transport via ABC system (n-C14:0, periplasm) | ATP [cytosol] + H2O [cytosol] + Phosphatidylglycerophosphate (ditetradecanoyl, n-C14:0) [cytosol] -> ADP [cytosol] + H+ [cytosol] + Phosphate [cytosol] + Phosphatidylglycerophosphate (ditetradecanoyl, n-C14:0) [periplasm] | several | - | WP_007653013.1 or WP_040574049.1 | -
PGP141abcpp: Phosphatidylglycerophosphate transport via ABC system (n-C14:1, periplasm) | ATP [cytosol] + H2O [cytosol] + Phosphatidylglycerophosphate (ditetradec-7-enoyl, n-C14:1) [cytosol] -> ADP [cytosol] + H+ [cytosol] + Phosphate [cytosol] + Phosphatidylglycerophosphate (ditetradec-7-enoyl, n-C14:1) [periplasm] | several | - | WP_007653013.1 or WP_040574049.1 | -
PGP160abcpp: Phosphatidylglycerophosphate transport via ABC system (n-C16:0, periplasm) | ATP [cytosol] + H2O [cytosol] + Phosphatidylglycerophosphate (dihexadecanoyl, n-C16:0) [cytosol] -> ADP [cytosol] + H+ [cytosol] + Phosphate [cytosol] + Phosphatidylglycerophosphate (dihexadecanoyl, n-C16:0) [periplasm] | several | - | WP_007653013.1 or WP_040574049.1 or WP_076422191.1 | -
PGP161abcpp: Phosphatidylglycerophosphate transport via ABC system (n-C16:1, periplasm) | ATP [cytosol] + H2O [cytosol] + Phosphatidylglycerophosphate (dihexadec-9-enoyl, n-C16:1) [cytosol] -> ADP [cytosol] + H+ [cytosol] + Phosphate [cytosol] + Phosphatidylglycerophosphate (dihexadec-9-enoyl, n-C16:1) [periplasm] | several | - | WP_007653013.1 or WP_040574049.1 or WP_076422191.1 | -
PGP180abcpp: Phosphatidylglycerophosphate transport via ABC system (n-C18:0, periplasm) | ATP [cytosol] + H2O [cytosol] + Phosphatidylglycerophosphate (dioctadecanoyl, n-C18:0) [cytosol] -> ADP [cytosol] + H+ [cytosol] + Phosphate [cytosol] + Phosphatidylglycerophosphate (dioctadecanoyl, n-C18:0) [periplasm] | several | - | WP_007653013.1 or WP_040574049.1 or WP_076422191.1 | -
PGP181abcpp: Phosphatidylglycerophosphate transport via ABC system (n-C18:1, periplasm) | ATP [cytosol] + H2O [cytosol] + Phosphatidylglycerophosphate (dioctadec-11-enoyl, n-C18:1) [cytosol] -> ADP [cytosol] + H+ [cytosol] + Phosphate [cytosol] + Phosphatidylglycerophosphate (dioctadec-11-enoyl, n-C18:1) [periplasm] | several | - | WP_007653013.1 or WP_040574049.1 or WP_076422191.1 | -
PPA_1pp: Inorganic diphosphatase (one proton translocation) (periplasm) | H2O [cytosol] + Diphosphate [cytosol] -> 2 Phosphate [cytosol] + H+ [periplasm] | several | 3.6.1.1 | WP_076422765.1 | -
PPAt2pp: H+/Propionate symporter (periplasm) | H+ [periplasm] + Propionate (n-C3:0) [periplasm] -> H+ [cytosol] + Propionate (n-C3:0) [cytosol] | several | - | WP_007655158.1 | -
PPAt4pp: Na+/Propionate symporter (periplasm) | Sodium [periplasm] + Propionate (n-C3:0) [periplasm] -> Sodium [cytosol] + Propionate (n-C3:0) [cytosol] | several | - | WP_007655158.1 | -
PROGLYabcpp: L-Prolinylglycine (Pro-Gly) transport via ABC system (periplasm) | ATP [cytosol] + H2O [cytosol] + L-Prolinylglycine [periplasm] -> ADP [cytosol] + H+ [cytosol] + Phosphate [cytosol] + L-Prolinylglycine [cytosol] | several | - | - | -
PYRt2rpp: Pyruvate reversible transport via proton symport (periplasm) | H+ [periplasm] + Pyruvate [periplasm] <-> H+ [cytosol] + Pyruvate [cytosol] | several | - | WP_007655158.1 | -
PYRt4pp: Pyruvate transport via sodium symport | Sodium [periplasm] + Pyruvate [periplasm] -> Sodium [cytosol] + Pyruvate [cytosol] | several | - | WP_007655158.1 | -
SALCHS4abcpp: Salmochelin S4 transport via ABC system periplasm | ATP [cytosol] + H2O [cytosol] + Salmochelin-S4 [cytosol] -> ADP [cytosol] + H+ [cytosol] + Phosphate [cytosol] + Salmochelin-S4 [periplasm] | several | - | WP_076421047.1 | -
TAURabcpp: Taurine transport via ABC system (periplasm) | ATP [cytosol] + H2O [cytosol] + Taurine [periplasm] -> ADP [cytosol] + H+ [cytosol] + Phosphate [cytosol] + Taurine [cytosol] | several | 3.6.3.36 | - | -
UHBZ1t_pp: UHBZ1t LPAREN pp RPAREN | H+ [periplasm] + 4-Hydroxybenzoate [periplasm] <-> 4-Hydroxybenzoate [cytosol] + H+ [cytosol] | several | - | WP_007656344.1 | -
URIt2pp: Uridine transport in via proton symport (periplasm) | H+ [periplasm] + Uridine [periplasm] <-> H+ [cytosol] + Uridine [cytosol] | several | - | - | -
XYLt2pp: D-xylose transport in via proton symport (periplasm) | H+ [periplasm] + D-Xylose [periplasm] -> H+ [cytosol] + D-Xylose [cytosol] | several | - | WP_076422857.1 | -
ZN2t4pp: Zinc transport out via antiport (periplasm) | Zinc [cytosol] + H+ [periplasm] + Potassium [periplasm] -> H+ [cytosol] + Potassium [cytosol] + Zinc [periplasm] | several | - | (WP_076421788.1 and WP_076421804.1 and WP_076421807.1 and WP_076422122.1) or (WP_076421788.1 and WP_076422045.1 and WP_076422046.1 and WP_076422047.1) | -
ASO4rt2rpp: Arsenate reversible transport via symport (periplasm) | H+ [periplasm] + Arsenate [periplasm] <-> Arsenate [cytosol] + H+ [cytosol] | several | - | - | -
ASO4t4pp: Arsenate transporter via sodium antiport (periplasm) | Arsenate [cytosol] + Sodium [periplasm] -> Sodium [cytosol] + Arsenate [periplasm] | several | - | WP_076422333.1 | -
FE2Gabcpp: Iron (II) transport via ABC system (GTP) (periplasm) | GTP [cytosol] + H2O [cytosol] + Fe2+ [periplasm] -> Fe2+ [cytosol] + GDP [cytosol] + H+ [cytosol] + Phosphate [cytosol] | several | - | WP_007656142.1 | -
FE2t4pp: Iron(II) transport out via antiport (periplasm) | Fe2+ [cytosol] + H+ [periplasm] + Potassium [periplasm] -> H+ [cytosol] + Potassium [cytosol] + Fe2+ [periplasm] | several | - | (WP_076421788.1 and WP_076421804.1 and WP_076421807.1 and WP_076422122.1) or (WP_076421788.1 and WP_076422045.1 and WP_076422046.1 and WP_076422047.1) | -
INDOLEt2pp: Indole transport via proton symport, irreversible (periplasm) | H+ [cytosol] + Indole [cytosol] -> H+ [periplasm] + Indole [periplasm] | several | - | WP_007657742.1 or WP_076421533.1 or (WP_007657742.1 and WP_076421596.1) or (WP_007657742.1 and WP_076421595.1 and WP_076421596.1) | -
INDOLEt2rpp: Indole transport via proton symport, reversible (periplasm) | H+ [periplasm] + Indole [periplasm] <-> H+ [cytosol] + Indole [cytosol] | several | - | - | -